L-methionine biosynthesis via de novo pathway in Acinetobacter populi

Class: Amino-acid biosynthesis. Proteins placed by automatic annotation (unreviewed entries).

Sub-pathway: L-homoserine from L-aspartate
Step 1 of 3: aspartate kinase (EC 2.7.2.4). Genes: CAP51_07435 (A0A1Z9YZC6)
  L-aspartate + ATP = 4-phospho-L-aspartate + ADP [RHEA:23776]
Step 2 of 3: aspartate-semialdehyde dehydrogenase (EC 1.2.1.11). Genes: asd (CAP51_03945, A0A1Z9Z2V6)
  L-aspartate 4-semialdehyde + phosphate + NADP(+) = 4-phospho-L-aspartate + NADPH + H(+) [RHEA:24284]
Step 3 of 3: homoserine dehydrogenase (EC 1.1.1.3). Genes: CAP51_04495 (A0A1Z9Z363)
  L-homoserine + NAD(+) = L-aspartate 4-semialdehyde + NADH + H(+) [RHEA:15757]

Sub-pathway: O-succinyl-L-homoserine from L-homoserine
Step 1 of 1: homoserine O-succinyltransferase (EC 2.3.1.46). Genes: metXS (CAP51_16750, A0A1Z9YTN7)
  L-homoserine + succinyl-CoA = O-succinyl-L-homoserine + CoA [RHEA:22008]

Sub-pathway: L-homocysteine from O-succinyl-L-homoserine
Step 1 of 1. Genes: metZ (CAP51_06840, A0A1Z9YZ29)
  O-succinyl-L-homoserine + hydrogen sulfide = L-homocysteine + succinate [RHEA:27826]

Sub-pathway: L-methionine from L-homocysteine (MetH route)
Step 1 of 1: methionine synthase (EC 2.1.1.13). Genes: CAP51_07040 (A0A1Z9YZA9)
  (6S)-5-methyl-5,6,7,8-tetrahydrofolate + L-homocysteine = (6S)-5,6,7,8-tetrahydrofolate + L-methionine [RHEA:11172]

Not placed at a step:
Other members. Genes: CAP51_00515 (A0A1Z9Z425)
